Beta-ketoadipate pathway in Tsukamurella conjunctivitidis

Class: Aromatic compound metabolism. Proteins placed by automatic annotation (unreviewed entries).

Sub-pathway: 5-oxo-4,5-dihydro-2-furylacetate from catechol
Step 3 of 3: muconolactone Delta-isomerase (EC 5.3.3.4). Genes: FK530_10170 (A0A5C5S1T9)
  (S)-muconolactone = (4,5-dihydro-5-oxofuran-2-yl)-acetate [RHEA:12348]
